Organism: Acinetobacter indicus CIP 110367. Proteins placed by automatic annotation (unreviewed entries).

Sub-pathway: 5-oxo-4,5-dihydro-2-furylacetate from catechol
Step 1 of 3: catechol 1,2-dioxygenase (EC 1.13.11.1). Genes: P253_00595 (V2U5Z1), P253_00839 (V2UJ44), P253_00561 (V2VPR1)
  catechol + O2 = cis,cis-muconate + 2 H(+) [RHEA:23852]
Step 3 of 3: muconolactone Delta-isomerase (EC 5.3.3.4). Genes: P253_00590 (V2U5Y9), P253_00838 (V2UMZ4)
  (S)-muconolactone = (4,5-dihydro-5-oxofuran-2-yl)-acetate [RHEA:12348]

Pathway: beta-ketoadipate pathway (aromatic compound metabolism) in Acinetobacter indicus CIP 110367.
